MapMan bin: Protein biosynthesis > translation initiation
Species: Brassica napus
Database: MapMan bin assignment (PLAZA 5.0)
Identifier: 17.4
Parent bin: Protein biosynthesis
Child terms with annotated genes: Protein biosynthesis > translation initiation > Pre-Initiation Complex (PIC) module (162); Protein biosynthesis > translation initiation > mRNA loading (76); Protein biosynthesis > translation initiation > eIF2A-eIF5B initiator tRNA carrier complex (6)

Protein biosynthesis > translation initiation > Pre-Initiation Complex (PIC) module (162):
A01p18270, A02p05570, A02p12710, A02p13100, A02p13440, A02p17960, A02p23930, A02p26260, A02p35490, A03p00040, A03p07220, A03p14370, A03p22410, A03p22700, A03p29350, A03p32840, A03p37040, A03p44360, A03p54220, A03p57100, A03p60490, A03p61920, A04p03210, A04p09870, A04p10590,
A04p11530, A04p15210, A04p16550, A04p19190, A04p29890, A05p06140, A05p06430, A05p10730, A05p11000, A05p11190, A05p11210, A05p16340, A05p17680, A05p37990, A05p40900, A05p45080, A06p00710, A06p03400, A06p07620, A06p32650, A06p36360, A06p39960, A06p41160, A06p47300, A07p06690,
A07p27810, A07p33090, A07p38520, A07p43110, A08p01030, A08p04270, A08p17720, A08p20520, A08p33760, A08p37080, A09p14590, A09p21050, A09p25330, A09p27650, A09p31600, A09p49130, A09p50210, A09p51040, A09p51690, A09p56110, A09p64720, A09p68000, A10p02590, A10p05500, A10p12270,
A10p19120, A10p20220, A10p30350, BNapus_Darmor_BZH_scaffold_109p00130, BNapus_Darmor_BZH_scaffold_113p00190, BNapus_Darmor_BZH_scaffold_38p01270, BNapus_Darmor_BZH_scaffold_38p02380, BNapus_Darmor_BZH_scaffold_97p00330, C01p05390, C01p23270, C02p09550, C02p10510, C02p21240, C02p21740, C02p29850, C02p37720, C02p41770, C02p54210, C02p59370, C03p00180, C03p08220, C03p16750, C03p26570, C03p26910, C03p35460,
C03p39970, C03p44880, C03p54950, C03p54970, C03p75680, C03p86770, C03p92210, C04p07080, C04p07500, C04p13820, C04p14540, C04p35090, C04p36400, C04p43350, C04p44240, C04p45270, C04p49430, C04p54590, C04p67960, C05p02390, C05p09210, C05p21670, C05p56750, C05p60000, C06p09640,
C06p10040, C06p11300, C06p15780, C06p17610, C06p18300, C06p30770, C06p39360, C06p46700, C06p51760, C07p10160, C07p27040, C07p36500, C07p42150, C07p52210, C07p52590, C07p54960, C07p59570, C08p00920, C08p04540, C08p10200, C08p13990, C08p31440, C08p32690, C08p33860, C08p34420,
C08p39040, C08p48480, C08p52440, C09p17670, C09p26790, C09p32330, C09p35000, C09p46380, C09p55190, C09p56810, C09p70790, C09p75580

Protein biosynthesis > translation initiation > mRNA loading (76):
- A01p04340
- A01p07550
- A01p10070
- A01p39720
- A02p04740
- A02p08140
- A02p17390
- A02p18170
- A03p08650
- A03p38550
- A03p45470
- A03p60240
- A04p01770
- A04p17830
- A05p16480
- A05p17700
- A05p30260
- A05p33130
- A05p35490
- A06p00410
- A06p03760
- A06p42040
- A07p05250
- A07p10550
- A07p30610
- A07p37920
- A07p38880
- A08p01060
- A08p09820
- A08p13460
- A08p17140
- A08p28440
- A08p32510
- A09p36820
- A09p56960
- A09p63480
- A10p21390
- C01p04740
- C01p08180
- C01p11890
- C01p50680
- C02p09700
- C02p13790
- C02p29100
- C02p30200
- C02p53040
- C02p53060
- C03p10090
- C03p18400
- C03p46670
- C03p56440
- C03p86100
- C03p92140
- C04p32490
- C04p43290
- C04p52690
- C05p28380
- C05p45780
- C05p50070
- C05p53800
- C06p04350
- C06p10030
- C06p15760
- C06p17380
- C06p25420
- C06p35390
- C06p45820
- C06p47030
- C07p08350
- C07p16160
- C07p35440
- C07p58150
- C08p15780
- C08p21670
- C08p39920
- C08p46930

Protein biosynthesis > translation initiation > eIF2A-eIF5B initiator tRNA carrier complex (6):
A02p20910, A07p29920, A08p29040, C02p32730, C06p34190, C08p20660
